# Chchd5
Organism: Mus musculus (translated from human by orthology)
Identifier: Q9CQP3
Protein name: Coiled-coil-helix-coiled-coil-helix domain-containing protein 5

Regulation collected from pathway and interaction resources:
- Foxp3 (Forkhead box protein P3) regulates transcription of Chchd5 [HTRIdb; PMID 20554955]